Organism: Olea europaea var. sylvestris

Inferred computationally, by protein orthology, from the curated rice pathway; names of forms and residue numbers follow that pathway's proteins.

Steps, following the curated links (steps without a link are placed after those that make their inputs):

Step 1. UDP-N-acetylmuramoylalanine--D-glutamate ligase
Inputs: UDP-N-acetylmuramoyl-L-alanine + D-Glu + ATP
Outputs: UDP-N-acetylmuramoyl-L-alanyl-D-glutamate + Pi + ADP
Location: cytosol
Catalyst: OE9A104449, UDP-N-acetylmuramoylalanine-D-glutamate ligase activity (EC 6.3.2.9)
Where:
  D-Glu = D-glutamic acid
  UDP-N-acetylmuramoyl-L-alanyl-D-glutamate = UDP-N-acetylmuramoyl-L-alanyl-D-glutamic acid
Followed by: step 2

Step 2. UDP-N-acetylmuramoylalanyl-D-glutamate--2,6-diaminopimelate ligase
Inputs: UDP-N-acetylmuramoyl-L-alanyl-D-glutamate + meso-diaminopimelate + ATP
Outputs: UDP-N-acetylmuramoyl-L-alanyl-D-glutamyl-meso-2,6-diaminoheptanedioate + Pi + ADP
Location: cytosol
Catalyst: OE9A104449, UDP-N-acetylmuramoylalanine-D-glutamate ligase activity (EC 6.3.2.9)
Where:
  meso-diaminopimelate = meso-2,6-diaminopimelic acid
  UDP-N-acetylmuramoyl-L-alanyl-D-glutamyl-meso-2,6-diaminoheptanedioate = UDP-N-acetylmuramoyl-L-alanyl-D-gamma-glutamyl-meso-2,6-diaminoheptanedioic acid
Followed by: step 4

Step 3. D-alanine--D-alanine ligase
Inputs: 2 D-Ala [cytosol] + ATP [cytosol]
Outputs: D-alanyl-D-alanine [cytoplasm] + Pi [cytosol] + ADP [cytosol]
Catalyst: D-alanine--D-alanine ligase [cytosol], D-alanine-D-alanine ligase activity (EC 6.3.2.4)
Where:
  D-Ala = D-alanine
  D-alanine--D-alanine ligase = any of OE9A110313, OE9A120729
Followed by: step 4

Step 4. UDP-N-acetylmuramoylalanyl-D-glutamyl-2,6-diaminopimelate--D-alanyl- D-alanine ligase
Inputs: UDP-N-acetylmuramoyl-L-alanyl-D-glutamyl-meso-2,6-diaminoheptanedioate [cytosol] + D-alanyl-D-alanine [cytoplasm] + ATP [cytosol]
Outputs: a UDP-N-acetylmuramoyl-pentapeptide [cytosol] + Pi [cytosol] + ADP [cytosol]
Catalyst: OE9A104449 [cytosol], UDP-N-acetylmuramoylalanine-D-glutamate ligase activity (EC 6.3.2.9)

Step 5. UDP-N-acetylglucosamine 1-carboxyvinyltransferase
Inputs: UDP-GlcNAc + PEP
Outputs: UDP-GlcNAc-enolpyruvate + Pi
Location: cytosol
Catalyst: Homologues of UDP-N-acetylglucosamine transferase subunit ALG13 (LOC_OS02G26814.1), UDP-N-acetylglucosamine 1-carboxyvinyltransferase activity (EC 2.5.1.7)
Where:
  UDP-GlcNAc = UDP-N-acetyl-alpha-D-glucosamine(2-)
  PEP = phosphonatoenolpyruvate
  UDP-GlcNAc-enolpyruvate = UDP-N-acetyl-3-O-(1-carboxyvinyl)-D-glucosamine
  Homologues of UDP-N-acetylglucosamine transferase subunit ALG13 (LOC_OS02G26814.1) = any of OE9A056355, OE9A054479

Members (5): OE9A054479, OE9A056355, OE9A104449, OE9A110313, OE9A120729

Pathway: Peptidoglycan biosynthesis I
Plant Reactome R-OES-1119436

Parent pathway: Carbohydrate metabolism